Clusters of the STRING functional association network
Organism: Klebsiella aerogenes
Each line gives the genes, then the name.

pat, opuBC, yehY_2, cysA_2, yehW, AML34892.1, yciO, AML34921.1, AML34922.1, AML35977.1, proY_2, hutH_1, hutU_1, hutC, hutG, hutI_4, AML36358.1, AML36359.1, AML36360.1, AML36532.1, betP, betI, betB_2, betA, yajQ, AML37209.1, yidA, AML38546.1, AML38550.1, AML38551.1, AML38552.1, proX_1, proW, proV_2 -> Mixed, incl. Histidine catabolic process, and Permease for cytosine/purines, uracil, thiamine, allantoin
AML34892.1, yciO, AML34921.1, AML34922.1, AML35977.1, proY_2, hutH_1, hutU_1, hutC, hutG, hutI_4, AML36358.1, AML36359.1, AML36360.1, yajQ, AML37209.1, yidA, AML38546.1, AML38550.1, AML38551.1, AML38552.1 -> Mixed, incl. Histidine catabolic process, and Permease for cytosine/purines, uracil, thiamine, allantoin
AML34921.1, AML34922.1, proY_2, hutH_1, hutU_1, hutC, hutG, hutI_4, AML36358.1, AML36359.1, AML36360.1 -> Mixed, incl. Histidine catabolic process, and Sigma-70, region 4
hutH_1, hutU_1, hutC, hutG, hutI_4 -> Histidine catabolic process
AML34892.1, yciO, yajQ, yidA, AML38550.1, AML38551.1, AML38552.1 -> Mixed, incl. PHP domain, and Telomere recombination
pat, opuBC, yehY_2, cysA_2, yehW, AML36532.1, betP, betI, betB_2, betA, proX_1, proW, proV_2 -> Mixed, incl. Glycine betaine biosynthetic process, and Substrate binding domain of ABC-type glycine betaine transport system
opuBC, yehY_2, cysA_2, yehW, proX_1, proW, proV_2 -> Mixed, incl. Substrate binding domain of ABC-type glycine betaine transport system, and Glycine betaine transport
AML36532.1, betP, betI, betB_2, betA -> Glycine betaine biosynthetic process, and BCCT transporter family
AML34692.1, AML34693.1, AML34694.1, AML34695.1, AML34696.1, AML36811.1, AML36812.1, AML36813.1, AML36814.1, AML36815.1, nhaR, nhaA_2, AML37076.1, AML37077.1, AML37078.1, AML37079.1, AML37080.1, AML37081.1, AML37082.1, AML37083.1, AML37084.1, AML37085.1, AML37086.1, AML37448.1, fimC_4, fimD_8, AML37451.1, AML37510.1, AML37511.1, AML37512.1, AML37513.1, papH, AML38695.1, AML38696.1, AML38697.1, AML38698.1, AML38699.1, AML38700.1, AML38701.1, AML38702.1, AML38703.1, AML38732.1, fimG, fimF_1, fimD_2, fimC_2, fimF_2, fim_1, AML38747.1, AML38748.1, AML38749.1, AML38865.1, AML38866.1, AML38867.1, AML38868.1, AML38869.1, AML38870.1 -> Pilus, and Outer membrane usher protein
AML34692.1, AML34693.1, AML34694.1, AML34695.1, AML34696.1, AML36811.1, AML36812.1, AML36813.1, AML36814.1, AML36815.1, AML37448.1, fimC_4, fimD_8, AML37451.1, AML37510.1, AML37511.1, AML37512.1, AML37513.1, papH, AML38695.1, AML38696.1, AML38697.1, AML38698.1, AML38699.1, AML38700.1, AML38701.1, AML38702.1, AML38703.1, AML38732.1, fimG, fimF_1, fimD_2, fimC_2, fimF_2, fim_1, AML38747.1, AML38748.1, AML38749.1, AML38865.1, AML38866.1, AML38867.1, AML38868.1, AML38869.1, AML38870.1 -> Pilus, and Outer membrane usher protein
AML36811.1, AML36812.1, AML36813.1, AML36814.1, AML36815.1, AML37448.1, fimC_4, fimD_8, AML37451.1, AML37510.1, AML37511.1, AML37512.1, AML37513.1, papH, AML38695.1, AML38696.1, AML38697.1, AML38698.1, AML38699.1, AML38700.1, AML38701.1, AML38702.1, AML38703.1, AML38732.1, fimG, fimF_1, fimD_2, fimC_2, fimF_2, fim_1, AML38747.1, AML38748.1, AML38749.1, AML38865.1, AML38866.1, AML38867.1, AML38868.1, AML38869.1, AML38870.1 -> Fimbrial protein, and Outer membrane usher protein
AML36811.1, AML36812.1, AML36813.1, AML36814.1, AML36815.1, AML37448.1, fimC_4, fimD_8, AML37451.1, AML37510.1, AML37511.1, AML37512.1, AML37513.1, papH, AML38695.1, AML38696.1, AML38697.1, AML38698.1, AML38699.1, AML38700.1, AML38701.1, AML38702.1, AML38703.1, AML38732.1, fimG, fimF_1, fimD_2, fimC_2, fimF_2, fim_1, AML38747.1, AML38748.1, AML38749.1 -> Fimbrial protein, and Outer membrane usher protein
AML37448.1, fimC_4, fimD_8, AML37451.1, AML37510.1, AML37511.1, AML37512.1, AML37513.1, papH, AML38695.1, AML38696.1, AML38697.1, AML38698.1, AML38699.1, AML38700.1, AML38701.1, AML38702.1, AML38703.1, AML38732.1, fimG, fimF_1, fimD_2, fimC_2, fimF_2, fim_1, AML38747.1, AML38748.1, AML38749.1 -> Fimbrial protein, and Outer membrane usher protein
AML37510.1, AML37511.1, AML37512.1, AML37513.1, papH, AML38732.1, fimG, fimF_1, fimD_2, fimC_2, fimF_2, fim_1, AML38747.1, AML38748.1, AML38749.1 -> Mixed, incl. Adhesion domain superfamily, and PapC N-terminal domain
AML38732.1, fimG, fimF_1, fimD_2, fimC_2, fimF_2, fim_1 -> Adhesion domain superfamily, and Mannose binding
hda, ligA, gyrA, AML34179.1, nfo, alkA, umuC_3, uvrC_1, exoX, holE, dinG_1, topB, xthA, topA, AML34931.1, nth, holB_2, dinG_3, uvrB, holA, AML36640.1, sbcD_2, sbcC_1, dnaQ, rnhA, dnaE_1, polB_1, rapA_2, holD, AML37257.1, holC, mutL, ssb_3, uvrA, dnaB, polA, recQ_2, uvrD, rep_1, dnaA, dnaN_3, recF_1, gyrB, AML37955.1, mutM, dnaG, parE_2, parC_1, ygdG, mutS, AML39012.1, ung -> DNA replication, and DNA repair
AML37510.1, AML37511.1, AML37512.1, AML37513.1, papH -> Fimbrial-type adhesion domain, and Fimbrial usher porin activity
hda, ligA, gyrA, AML34179.1, umuC_3, uvrC_1, exoX, holE, dinG_1, topB, topA, AML34931.1, holB_2, dinG_3, uvrB, holA, AML36640.1, sbcD_2, sbcC_1, dnaQ, rnhA, dnaE_1, polB_1, rapA_2, holD, AML37257.1, holC, mutL, ssb_3, uvrA, dnaB, polA, recQ_2, uvrD, rep_1, dnaA, dnaN_3, recF_1, gyrB, AML37955.1, mutM, dnaG, parE_2, parC_1, ygdG, mutS, AML39012.1 -> DNA replication, and DNA repair complex
hda, ligA, gyrA, AML34179.1, umuC_3, uvrC_1, dinG_1, topB, topA, dinG_3, uvrB, sbcD_2, sbcC_1, polB_1, rapA_2, AML37257.1, mutL, ssb_3, uvrA, dnaB, polA, recQ_2, uvrD, rep_1, dnaA, recF_1, gyrB, AML37955.1, mutM, dnaG, parE_2, parC_1, ygdG, mutS, AML39012.1 -> Mixed, incl. ATP-dependent activity, acting on DNA, and Nucleotide excision repair
AML38697.1, AML38698.1, AML38699.1, AML38702.1, AML38703.1 -> Fimbrial usher porin activity, and O-Antigen ligase
hda, ligA, gyrA, uvrC_1, topA, uvrB, AML37257.1, mutL, ssb_3, uvrA, dnaB, polA, uvrD, rep_1, dnaA, recF_1, gyrB, AML37955.1, mutM, dnaG, parE_2, parC_1, mutS, AML39012.1 -> Mixed, incl. Nucleotide excision repair, and DNA topological change
AML36811.1, AML36812.1, AML36813.1, AML36814.1, AML36815.1 -> Mixed, incl. PapC N-terminal domain, and Pili assembly chaperone PapD, C-terminal domain
hda, gyrA, topA, AML37257.1, ssb_3, dnaB, dnaA, recF_1, gyrB, dnaG, parE_2, parC_1 -> DNA topological change, and DNA replication
AML38866.1, AML38867.1, AML38868.1, AML38869.1, AML38870.1 -> Fimbrial protein, and PapC N-terminal domain
hda, gyrA, dnaA, recF_1, gyrB, parE_2, parC_1 -> DNA topoisomerase, type IIA-like domain superfamily, and Chromosomal replication initiator protein DnaA
AML34692.1, AML34693.1, AML34694.1, AML34695.1, AML34696.1 -> Spore Coat Protein U domain, and PapC C-terminal domain
nhaR, nhaA_2, AML37076.1, AML37077.1, AML37078.1, AML37079.1, AML37080.1, AML37081.1, AML37082.1, AML37083.1, AML37084.1 -> Mixed, incl. Fimbrial protein, and Pili assembly chaperone PapD, C-terminal domain
AML37078.1, AML37079.1, AML37082.1, AML37083.1, AML37084.1 -> Pili assembly chaperone PapD, C-terminal domain, and PapC N-terminal domain
matC_1, AML36790.1, AML36791.1, matC_2, matB -> Mixed, incl. E-set like domain, and PapD-like superfamily
AML34335.1, AML34444.1, AML34445.1, AML34446.1, AML34447.1, AML34448.1, AML34449.1, AML34450.1, AML34451.1, AML34452.1, AML34453.1, AML34454.1, AML34455.1, AML34741.1, AML34742.1, AML36456.1, AML36457.1, AML36711.1, AML36712.1, AML36912.1, ibpA, shlB_2, AML39010.1 -> Mixed, incl. Secretion by the type IV secretion system, and POTRA domain
AML34335.1, AML34444.1, AML34446.1, AML34447.1, AML34448.1, AML34450.1, AML34451.1, AML34452.1, AML34453.1, AML34454.1 -> Mixed, incl. Secretion by the type IV secretion system, and Arm DNA-binding domain
AML34444.1, AML34446.1, AML34447.1, AML34448.1, AML34452.1 -> Secretion by the type IV secretion system, and Bacterial secretion system
AML36456.1, AML36457.1, AML36711.1, AML36712.1, ibpA, shlB_2 -> POTRA domain, and Haemagglutination activity domain
AML35334.1, AML35335.1, AML35336.1, AML35337.1, AML35338.1 -> Mixed, incl. E-set like domain, and Helix_turn_helix, Lux Regulon
AML34086.1, AML34087.1, AML34088.1, AML34089.1, AML34090.1, AML34641.1, AML35183.1, smvA, AML35201.1, AML35243.1, AML35244.1, AML35649.1, AML35716.1, AML35786.1, AML35787.1, yciU, AML35968.1, AML36093.1, AML36230.1, AML36510.1, fsr, AML36890.1, AML37087.1, AML37088.1, AML37089.1, AML37090.1, AML37091.1, AML37251.1, AML37252.1, AML37253.1, AML37393.1, AML37577.1, AML37578.1, AML37579.1, AML37674.1, AML37675.1, AML37678.1, AML37679.1, AML37680.1, AML37867.1, AML37868.1, tisB, AML37903.1, AML38559.1, AML38560.1, AML38561.1, AML38562.1, AML38563.1, yqeG, AML38771.1, gltC_2, AML39134.1, AML39135.1 -> Mostly uncharacterized, incl. Response to cobalt ion, and Chitin-binding domain type 3
AML34086.1, AML34087.1, AML34088.1, AML34089.1, AML34090.1, AML34641.1, AML35243.1, AML35244.1, AML35649.1, AML35716.1, AML35786.1, AML35787.1, yciU, AML36093.1, AML36230.1, AML36510.1, AML36890.1, AML37087.1, AML37088.1, AML37089.1, AML37090.1, AML37091.1, AML37577.1, AML37578.1, AML37579.1, AML37674.1, AML37675.1, AML37678.1, AML37679.1, AML37680.1, AML38559.1, AML38560.1, AML38561.1, AML38562.1, AML38563.1, AML39134.1, AML39135.1 -> Mostly uncharacterized, incl. Response to cobalt ion, and Chitin-binding domain type 3
AML34641.1, AML35716.1, AML36093.1, AML36230.1, AML36510.1, AML36890.1, AML37088.1, AML37577.1, AML37578.1, AML37579.1, AML37674.1, AML37675.1, AML37678.1, AML37679.1, AML37680.1, AML38559.1, AML38560.1, AML38561.1, AML38562.1, AML38563.1 -> Mixed, incl. Chitin-binding domain type 3, and Helix-turn-helix XRE-family like proteins
AML34641.1, AML35716.1, AML36093.1, AML36230.1, AML36510.1, AML36890.1, AML37088.1, AML37577.1, AML37578.1, AML37579.1, AML38559.1, AML38560.1, AML38561.1, AML38562.1, AML38563.1 -> Mixed, incl. Chitin-binding domain type 3, and Chitinase activity
AML35716.1, AML36093.1, AML36510.1, AML36890.1, AML37088.1, AML38559.1, AML38560.1, AML38561.1, AML38562.1, AML38563.1 -> Mixed, incl. Chitin-binding domain type 3, and Chitinase activity
AML35716.1, AML36093.1, AML36510.1, AML36890.1, AML37088.1 -> Chitin-binding domain type 3, and Chitinase activity
